A KEGG organism pathway
Organism: Gambusia affinis (western mosquitofish) (Eukaryotes > Animals > Fishes > other Teleostei)
Projected from a reference pathway through KEGG orthologs, so not all of it need apply to this organism.

Reaction sequence 1:
1. L-Leucine <=> 4-Methyl-2-oxopentanoate. L-Leucine + 2-Oxoglutarate <=> 4-Methyl-2-oxopentanoate + L-Glutamate (R01090, EC 2.6.1.42). Catalysed by branched-chain amino acid aminotransferase: 122826806, 122822617.
2. 4-Methyl-2-oxopentanoate + Enzyme N6-(lipoyl)lysine => [Dihydrolipoyllysine-residue (2-methylpropanoyl)transferase] S-(3-methylbutanoyl)dihydrolipoyllysine. 4-Methyl-2-oxopentanoate + Thiamin diphosphate <=> 3-Methyl-1-hydroxybutyl-ThPP + CO2 (R07601, EC 1.2.4.4). Catalysed by 2-oxoisovalerate dehydrogenase E1 component subunit alpha: bckdha (122832584); 2-oxoisovalerate dehydrogenase E1 component subunit beta: bckdhb (122831756). Then: 3-Methyl-1-hydroxybutyl-ThPP + Enzyme N6-(lipoyl)lysine <=> [Dihydrolipoyllysine-residue (2-methylpropanoyl)transferase] S-(3-methylbutanoyl)dihydrolipoyllysine + Thiamin diphosphate (R07602, EC 1.2.4.4). Catalysed by 2-oxoisovalerate dehydrogenase E1 component subunit alpha: bckdha; 2-oxoisovalerate dehydrogenase E1 component subunit beta: bckdhb.
3. [Dihydrolipoyllysine-residue (2-methylpropanoyl)transferase] S-(3-methylbutanoyl)dihydrolipoyllysine => 3-Methylbutanoyl-CoA + Enzyme N6-(dihydrolipoyl)lysine. 3-Methylbutanoyl-CoA + Enzyme N6-(dihydrolipoyl)lysine <=> CoA + [Dihydrolipoyllysine-residue (2-methylpropanoyl)transferase] S-(3-methylbutanoyl)dihydrolipoyllysine (R04097, EC 2.3.1.168). Catalysed by 2-oxoisovalerate dehydrogenase E2 component (dihydrolipoyl transacylase): dbt (122836039).
4. Enzyme N6-(dihydrolipoyl)lysine => Enzyme N6-(lipoyl)lysine. Enzyme N6-(dihydrolipoyl)lysine + NAD+ <=> Enzyme N6-(lipoyl)lysine + NADH + H+ (R07618, EC 1.8.1.4). Catalysed by dihydrolipoyl dehydrogenase: dldh (122836063).
5. From the product of step 3: 3-Methylbutanoyl-CoA => 3-Methylcrotonyl-CoA. 3-Methylbutanoyl-CoA + FAD <=> 3-Methylcrotonyl-CoA + FADH2 (R04095, EC 1.3.8.4, 1.3.8.7). Catalysed by acyl-CoA dehydrogenase: acadm (122840898); isovaleryl-CoA dehydrogenase: ivd (122846720).
6. 3-Methylcrotonyl-CoA => 3-Methylglutaconyl-CoA. ATP + 3-Methylcrotonyl-CoA + HCO3- <=> ADP + Orthophosphate + 3-Methylglutaconyl-CoA (R04138, EC 6.4.1.4). Catalysed by 3-methylcrotonyl-CoA carboxylase alpha subunit: mccc1 (122838979); 3-methylcrotonyl-CoA carboxylase beta subunit: mccc2 (122827907).
7. 3-Methylglutaconyl-CoA <=> (S)-3-Hydroxy-3-methylglutaryl-CoA. (S)-3-Hydroxy-3-methylglutaryl-CoA <=> 3-Methylglutaconyl-CoA + H2O (R02085, EC 4.2.1.18). Catalysed by methylglutaconyl-CoA hydratase: auh (122847223).
8. (S)-3-Hydroxy-3-methylglutaryl-CoA => Acetoacetate. (S)-3-Hydroxy-3-methylglutaryl-CoA <=> Acetyl-CoA + Acetoacetate (R01360, EC 4.1.3.4). Catalysed by hydroxymethylglutaryl-CoA lyase: hmgcl (122846397), hmgcll1 (122842344).

Reaction sequence 2:
1. Propanoyl-CoA => (S)-Methylmalonyl-CoA. ATP + Propanoyl-CoA + HCO3- <=> ADP + Orthophosphate + (S)-Methylmalonyl-CoA (R01859, EC 6.4.1.3). Catalysed by propionyl-CoA carboxylase alpha subunit: pcca (122842161); propionyl-CoA carboxylase beta subunit: pccb (122846327).
2. (S)-Methylmalonyl-CoA <=> (R)-Methylmalonyl-CoA. (R)-Methylmalonyl-CoA <=> (S)-Methylmalonyl-CoA (R02765, EC 5.1.99.1). Catalysed by methylmalonyl-CoA/ethylmalonyl-CoA epimerase: mcee (122822341).
3. (R)-Methylmalonyl-CoA <=> Succinyl-CoA (R00833, EC 5.4.99.2). Catalysed by methylmalonyl-CoA mutase: mmut (122825237).

Further reactions:
3-Methyl-2-oxobutanoic acid + Thiamin diphosphate => 2-Methyl-1-hydroxypropyl-ThPP. 3-Methyl-2-oxobutanoic acid + Thiamin diphosphate <=> 2-Methyl-1-hydroxypropyl-ThPP + CO2 (R07599, EC 1.2.4.4). Catalysed by 2-oxoisovalerate dehydrogenase E1 component subunit alpha: bckdha; 2-oxoisovalerate dehydrogenase E1 component subunit beta: bckdhb.
2-Methyl-1-hydroxypropyl-ThPP + Enzyme N6-(lipoyl)lysine <=> [Dihydrolipoyllysine-residue (2-methylpropanoyl)transferase] S-(2-methylpropanoyl)dihydrolipoyllysine + Thiamin diphosphate (R07600, EC 1.2.4.4). Catalysed by 2-oxoisovalerate dehydrogenase E1 component subunit alpha: bckdha; 2-oxoisovalerate dehydrogenase E1 component subunit beta: bckdhb.
(S)-3-Methyl-2-oxopentanoic acid + Thiamin diphosphate => 2-Methyl-1-hydroxybutyl-ThPP. (S)-3-Methyl-2-oxopentanoic acid + Thiamin diphosphate <=> 2-Methyl-1-hydroxybutyl-ThPP + CO2 (R07603, EC 1.2.4.4). Catalysed by 2-oxoisovalerate dehydrogenase E1 component subunit alpha: bckdha; 2-oxoisovalerate dehydrogenase E1 component subunit beta: bckdhb.
Enzyme N6-(lipoyl)lysine + 2-Methyl-1-hydroxybutyl-ThPP => [Dihydrolipoyllysine-residue (2-methylpropanoyl)transferase] S-(2-methylbutanoyl)dihydrolipoyllysine + Thiamin diphosphate. 2-Methyl-1-hydroxybutyl-ThPP + Enzyme N6-(lipoyl)lysine <=> [Dihydrolipoyllysine-residue (2-methylpropanoyl)transferase] S-(2-methylbutanoyl)dihydrolipoyllysine + Thiamin diphosphate (R07604, EC 1.2.4.4). Catalysed by 2-oxoisovalerate dehydrogenase E1 component subunit alpha: bckdha; 2-oxoisovalerate dehydrogenase E1 component subunit beta: bckdhb.
[Dihydrolipoyllysine-residue (2-methylpropanoyl)transferase] S-(2-methylbutanoyl)dihydrolipoyllysine => (S)-2-Methylbutanoyl-CoA + Enzyme N6-(dihydrolipoyl)lysine. (S)-2-Methylbutanoyl-CoA + Enzyme N6-(dihydrolipoyl)lysine <=> CoA + [Dihydrolipoyllysine-residue (2-methylpropanoyl)transferase] S-(2-methylbutanoyl)dihydrolipoyllysine (R03174, EC 2.3.1.168). Catalysed by 2-oxoisovalerate dehydrogenase E2 component (dihydrolipoyl transacylase): dbt.
(S)-2-Methylbutanoyl-CoA => 2-Methylbut-2-enoyl-CoA. (S)-2-Methylbutanoyl-CoA + Acceptor <=> 2-Methylbut-2-enoyl-CoA + Reduced acceptor (R03172, EC 1.3.8.1, 1.3.8.5, 1.3.8.7). Catalysed by butyryl-CoA dehydrogenase: acads (122846874); acyl-CoA dehydrogenase: acadm; short-chain 2-methylacyl-CoA dehydrogenase: acadsb (122823478).
2-Methylbut-2-enoyl-CoA => (2S,3S)-3-Hydroxy-2-methylbutanoyl-CoA. (2S,3S)-3-Hydroxy-2-methylbutanoyl-CoA <=> 2-Methylbut-2-enoyl-CoA + H2O (R04204, EC 4.2.1.17). Catalysed by enoyl-CoA hydratase: echs1 (122842314); enoyl-CoA hydratase / 3-hydroxyacyl-CoA dehydrogenase / 3,2-trans-enoyl-CoA isomerase: ehhadh (122839879); enoyl-CoA hydratase / long-chain 3-hydroxyacyl-CoA dehydrogenase: hadhab (122845967).
(2S,3S)-3-Hydroxy-2-methylbutanoyl-CoA <=> 2-Methylacetoacetyl-CoA. (2S,3S)-3-Hydroxy-2-methylbutanoyl-CoA + NAD+ <=> 2-Methylacetoacetyl-CoA + NADH + H+ (R04203, EC 1.1.1.178, 1.1.1.35). Catalysed by 3-hydroxyacyl-CoA dehydrogenase: hadh (122829089); enoyl-CoA hydratase / 3-hydroxyacyl-CoA dehydrogenase / 3,2-trans-enoyl-CoA isomerase: ehhadh; 3-hydroxyacyl-CoA dehydrogenase / 3-hydroxy-2-methylbutyryl-CoA dehydrogenase: hsd17b10 (122835328).
2-Methylacetoacetyl-CoA => Propanoyl-CoA + Acetyl-CoA. Propanoyl-CoA + Acetyl-CoA <=> CoA + 2-Methylacetoacetyl-CoA (R00927, EC 2.3.1.16). Catalysed by acetyl-CoA acyltransferase 2: acaa2 (122826529); acetyl-CoA acyltransferase: hadhb (122825050); acetyl-CoA acyltransferase 1: acaa1 (122828942).
Acetyl-CoA <=> Acetoacetyl-CoA. 2 Acetyl-CoA <=> CoA + Acetoacetyl-CoA (R00238, EC 2.3.1.16, 2.3.1.9). Catalysed by acetyl-CoA C-acetyltransferase: acat1 (122844604), acat2 (122825812); acetyl-CoA acyltransferase 2: acaa2; acetyl-CoA acyltransferase: hadhb; acetyl-CoA acyltransferase 1: acaa1.
Acetyl-CoA + Acetoacetyl-CoA => (S)-3-Hydroxy-3-methylglutaryl-CoA. (S)-3-Hydroxy-3-methylglutaryl-CoA + CoA <=> Acetyl-CoA + H2O + Acetoacetyl-CoA (R01978, EC 2.3.3.10). Catalysed by hydroxymethylglutaryl-CoA synthase: hmgcs1 (122819756).
[Dihydrolipoyllysine-residue (2-methylpropanoyl)transferase] S-(2-methylpropanoyl)dihydrolipoyllysine => 2-Methylpropanoyl-CoA + Enzyme N6-(dihydrolipoyl)lysine. 2-Methylpropanoyl-CoA + Enzyme N6-(dihydrolipoyl)lysine <=> CoA + [Dihydrolipoyllysine-residue (2-methylpropanoyl)transferase] S-(2-methylpropanoyl)dihydrolipoyllysine (R02662, EC 2.3.1.168). Catalysed by 2-oxoisovalerate dehydrogenase E2 component (dihydrolipoyl transacylase): dbt.
2-Methylpropanoyl-CoA => 2-Methylprop-2-enoyl-CoA. 2-Methylpropanoyl-CoA + Acceptor <=> 2-Methylprop-2-enoyl-CoA + Reduced acceptor (R02661, EC 1.3.8.1, 1.3.8.5, 1.3.8.7, 1.3.99.-). Catalysed by butyryl-CoA dehydrogenase: acads; acyl-CoA dehydrogenase: acadm; short-chain 2-methylacyl-CoA dehydrogenase: acadsb; isobutyryl-CoA dehydrogenase: acad8 (122832424).
2-Methylprop-2-enoyl-CoA => (S)-3-Hydroxyisobutyryl-CoA. 2-Methylprop-2-enoyl-CoA + H2O <=> (S)-3-Hydroxyisobutyryl-CoA (R04224, EC 4.2.1.17). Catalysed by enoyl-CoA hydratase: echs1; enoyl-CoA hydratase / 3-hydroxyacyl-CoA dehydrogenase / 3,2-trans-enoyl-CoA isomerase: ehhadh; enoyl-CoA hydratase / long-chain 3-hydroxyacyl-CoA dehydrogenase: hadhab.
(S)-3-Hydroxyisobutyryl-CoA => (S)-3-Hydroxyisobutyrate. (S)-3-Hydroxyisobutyryl-CoA + H2O <=> CoA + (S)-3-Hydroxyisobutyrate (R05064, EC 3.1.2.4). Catalysed by 3-hydroxyisobutyryl-CoA hydrolase: hibch (122839994).
(S)-3-Hydroxyisobutyrate <=> (S)-Methylmalonate semialdehyde. (S)-3-Hydroxyisobutyrate + NAD+ <=> (S)-Methylmalonate semialdehyde + NADH + H+ (R05066, EC 1.1.1.31). Catalysed by 3-hydroxyisobutyrate dehydrogenase: hibadhb (122831434), hibadha (122843740).
(S)-Methylmalonate semialdehyde => Methylmalonate. (S)-Methylmalonate semialdehyde + NAD+ + H2O <=> Methylmalonate + NADH + H+ (R03869, EC 1.2.1.3). Catalysed by aldehyde dehydrogenase (NAD+): aldh3a2b (122844550), 122830675, 122833113, aldh16a1 (122821381); aldehyde dehydrogenase family 9 member A1: aldh9a1b (122841585), aldh9a1a.1 (122838345); aldehyde dehydrogenase family 7 member A1: aldh7a1 (122838667).
Methylmalonate => (R)-Methylmalonyl-CoA. Methylmalonate + CoA + ATP <=> (R)-Methylmalonyl-CoA + AMP + Diphosphate (R03383, EC 6.2.1.-). Catalysed by malonyl-CoA/methylmalonyl-CoA synthetase: acsf3 (122822434).
(S)-Methylmalonate semialdehyde => Methylmalonate. Methylmalonate + Hydrogen peroxide <=> (S)-Methylmalonate semialdehyde + Oxygen + H2O (R03871, EC 1.2.3.1). Catalysed by aldehyde oxidase: aox6 (122827269).
3-Methylcrotonyl-CoA <=> 3-Hydroxyisovaleryl-CoA. 3-Hydroxyisovaleryl-CoA <=> 3-Methylcrotonyl-CoA + H2O (R04137, EC 4.2.1.17). Catalysed by enoyl-CoA hydratase: echs1; enoyl-CoA hydratase / 3-hydroxyacyl-CoA dehydrogenase / 3,2-trans-enoyl-CoA isomerase: ehhadh; enoyl-CoA hydratase / long-chain 3-hydroxyacyl-CoA dehydrogenase: hadhab.
Acetoacetate <=> Acetoacetyl-CoA. Succinyl-CoA + Acetoacetate <=> Succinate + Acetoacetyl-CoA (R00410, EC 2.8.3.5). Catalysed by 3-oxoacid CoA-transferase: oxct1a (122827698).
Acetoacetate => Acetoacetyl-CoA. ATP + Acetoacetate + CoA <=> AMP + Diphosphate + Acetoacetyl-CoA (R01357, EC 6.2.1.16). Catalysed by acetoacetyl-CoA synthetase: aacs (122827910).
L-Valine <=> 3-Methyl-2-oxobutanoic acid. L-Valine + 2-Oxoglutarate <=> 3-Methyl-2-oxobutanoic acid + L-Glutamate (R01214, EC 2.6.1.42). Catalysed by branched-chain amino acid aminotransferase: 122826806, 122822617.
(R)-3-Amino-2-methylpropanoate <=> 2-Methyl-3-oxopropanoate. (R)-3-Amino-2-methylpropanoate + Pyruvate <=> 2-Methyl-3-oxopropanoate + L-Alanine (R02050, EC 2.6.1.40). Catalysed by alanine-glyoxylate transaminase / (R)-3-amino-2-methylpropionate-pyruvate transaminase: agxt2 (122819621).
2-Methyl-3-oxopropanoate => Propanoyl-CoA. 2-Methyl-3-oxopropanoate + CoA + NAD+ <=> Propanoyl-CoA + CO2 + NADH + H+ (R00922, EC 1.2.1.27). Catalysed by malonate-semialdehyde dehydrogenase (acetylating) / methylmalonate-semialdehyde dehydrogenase: aldh6a1 (122846386), 122824986.
L-Isoleucine => (S)-3-Methyl-2-oxopentanoic acid. L-Isoleucine + H2O + Oxygen <=> (S)-3-Methyl-2-oxopentanoic acid + Ammonia + Hydrogen peroxide (R02197, EC 1.4.3.2). Catalysed by L-amino-acid oxidase: il4i1 (122833314), 122820715, 122820716, 122820989, 122820990.
L-Isoleucine <=> (S)-3-Methyl-2-oxopentanoic acid. L-Isoleucine + 2-Oxoglutarate <=> (S)-3-Methyl-2-oxopentanoic acid + L-Glutamate (R02199, EC 2.6.1.42). Catalysed by branched-chain amino acid aminotransferase: 122826806, 122822617.
L-3-Aminoisobutanoate <=> (S)-Methylmalonate semialdehyde. L-3-Aminoisobutanoate + 2-Oxoglutarate <=> (S)-Methylmalonate semialdehyde + L-Glutamate (R04188, EC 2.6.1.22). Catalysed by 4-aminobutyrate aminotransferase / (S)-3-amino-2-methylpropionate transaminase: abat (122821299).

Compounds on the reference map, across all species:
Acetyl-CoA; Thiamin diphosphate; Succinyl-CoA; Propanoyl-CoA; L-Leucine; 3-Methyl-2-oxobutanoic acid; Acetoacetate; L-Valine; 4-Methyl-2-oxopentanoate; Acetoacetyl-CoA; 2-Methyl-3-oxopropanoate; (S)-3-Hydroxy-3-methylglutaryl-CoA; L-Isoleucine; 2-Methylpropanoyl-CoA; (S)-3-Methyl-2-oxopentanoic acid; (S)-Methylmalonyl-CoA; (R)-3-Amino-2-methylpropanoate; (R)-Methylmalonyl-CoA; Methylmalonate; 3-Methylbutanoyl-CoA; 3-Methylcrotonyl-CoA; 3-Methylglutaconyl-CoA; L-3-Aminoisobutanoate; 2-Methylacetoacetyl-CoA; 2-Methylbut-2-enoyl-CoA; 2-Methylprop-2-enoyl-CoA; (2S,3S)-3-Hydroxy-2-methylbutanoyl-CoA; Branched chain fatty acid; 3-Hydroxyisovaleryl-CoA; (S)-3-Hydroxyisobutyryl-CoA; (S)-3-Hydroxyisobutyrate; (S)-Methylmalonate semialdehyde; Enzyme N6-(lipoyl)lysine; Enzyme N6-(dihydrolipoyl)lysine; 3-Methyl-1-hydroxybutyl-ThPP; [Dihydrolipoyllysine-residue (2-methylpropanoyl)transferase] S-(3-methylbutanoyl)dihydrolipoyllysine; 2-Methyl-1-hydroxypropyl-ThPP; [Dihydrolipoyllysine-residue (2-methylpropanoyl)transferase] S-(2-methylpropanoyl)dihydrolipoyllysine; 2-Methyl-1-hydroxybutyl-ThPP; [Dihydrolipoyllysine-residue (2-methylpropanoyl)transferase] S-(2-methylbutanoyl)dihydrolipoyllysine; (S)-2-Methylbutanoyl-CoA; 3-Hydroxyisovalerate

Name of this pathway: Valine, leucine and isoleucine degradation - Gambusia affinis (western mosquitofish)
KEGG pathway gaf00280
Class: Metabolism > Amino acid metabolism

Modules complete in this genome:
Leucine degradation, leucine => acetoacetate + acetyl-CoA (M00036)
Propanoyl-CoA metabolism, propanoyl-CoA => succinyl-CoA (M00741)

Related pathways:
Citrate cycle (TCA cycle); Pyrimidine metabolism; Valine, leucine and isoleucine biosynthesis; Propanoate metabolism; Terpenoid backbone biosynthesis
